Tetrahydrofolate biosynthesis in Streptococcus uberis 0140J

Class: Cofactor biosynthesis. Proteins placed by automatic annotation (unreviewed entries).

Sub-pathway: 2-amino-4-hydroxy-6-hydroxymethyl-7,8-dihydropteridine diphosphate from 7,8-dihydroneopterin triphosphate
Step 3 of 4: dihydroneopterin aldolase (EC 4.1.2.25). Genes: folQ (SUB0815, B9DRZ4)
  7,8-dihydroneopterin = 6-hydroxymethyl-7,8-dihydropterin + glycolaldehyde [RHEA:10540]
Step 4 of 4: 2-amino-4-hydroxy-6-hydroxymethyldihydropteridine diphosphokinase (EC 2.7.6.3). Genes: folK (SUB0816, B9DRZ5)
  6-hydroxymethyl-7,8-dihydropterin + ATP = (7,8-dihydropterin-6-yl)methyl diphosphate + AMP + H(+) [RHEA:11412]

Sub-pathway: 7,8-dihydrofolate from 2-amino-4-hydroxy-6-hydroxymethyl-7,8-dihydropteridine diphosphate and 4-aminobenzoate
Step 1 of 2: dihydropteroate synthase (EC 2.5.1.15). Genes: folP (SUB0814, B9DRZ3)
  (7,8-dihydropterin-6-yl)methyl diphosphate + 4-aminobenzoate = 7,8-dihydropteroate + diphosphate [RHEA:19949]

Sub-pathway: 5,6,7,8-tetrahydrofolate from 7,8-dihydrofolate
Step 1 of 1: dihydrofolate reductase (EC 1.5.1.3). Genes: dyr (SUB0772, B9DU71)
  (6S)-5,6,7,8-tetrahydrofolate + NADP(+) = 7,8-dihydrofolate + NADPH + H(+) [RHEA:15009]
